Organism: Klebsiella terrigena. Proteins placed by automatic annotation (unreviewed entries).

Member: choline trimethylamine-lyase (EC 4.3.99.4). Genes: hpdB (NCTC9997_05400, A0A7Z8ZEF3)
  choline = trimethylamine + acetaldehyde [RHEA:35095]

Pathway: choline degradation (amine and polyamine metabolism) in Klebsiella terrigena.
